Alanine, aspartate and glutamate metabolism in Pongo abelii
Subsystem of 9601 (GEMsforTrophicLevels), a genome-scale metabolic model of Pongo abelii. It holds 40 reactions and 40 genes.

1. HMR_3822, EC 1.5.1.12
   1-pyrroline-5-carboxylate + 2 H2O + NAD+ => glutamate + H+ + NADH  (mitochondria)
   Genes: ALDH4A1

2. HMR_3802, EC 1.4.1.3
   AKG + 2 H+ + NADH + NH3 <=> glutamate + H2O + NAD+  (mitochondria)
   Genes: ENSPPYG00000002827 or GLUD2
   Evidence: PMID 11254391, 3377777

3. HMR_3804, EC 1.4.1.3
   AKG + 2 H+ + NADPH + NH3 <=> glutamate + H2O + NADP+  (mitochondria)
   Genes: ENSPPYG00000002827 or GLUD2
   Evidence: PMID 11254391, 3377777

4. HMR_3827, EC 2.6.1.1
   AKG + aspartate <=> glutamate + OAA  (mitochondria)
   Genes: GOT2
   Evidence: PMID 3207426, 7499788, 7719646

5. HMR_4109, EC 2.6.1.2
   AKG + alanine <=> glutamate + pyruvate  (mitochondria)
   Genes: GPT2
   Evidence: PMID 15663181, 2088925, 454616

6. HMR_4693, EC 2.6.1.19
   4-aminobutyrate + AKG <=> glutamate + succinate semialdehyde  (mitochondria)
   Genes: ABAT

7. HMR_4287, EC 1.2.1.16
   H2O + NADP+ + succinate semialdehyde => 2 H+ + NADPH + succinate  (mitochondria)
   Genes: LDHA
   Evidence: PMID 4066712, 7814412

8. HMR_4285, EC 1.2.1.24, 1.2.1.16
   H2O + NAD+ + succinate semialdehyde => 2 H+ + NADH + succinate  (mitochondria)
   Genes: ALDH5A1 or KIAA0319
   Evidence: PMID 3190233, 656447, 7616245, 7814412

9. Formation of 4-Hydroxy-Butyrate (4OHBUTm), EC 2.3.1.9
   H+ + NADH + succinate semialdehyde => NAD+ + 4-Hydroxy-Butyrate  (mitochondria)
   Evidence: PMID 9553943, 3126356

10. HMR_4197, EC 2.6.1.15, 2.6.1.63
   glutamine + pyruvate => 2-oxoglutaramate + alanine  (mitochondria)
   Genes: ENSPPYG00000001176 or AADAT
   Evidence: PMID 12850267, 1296212, 3003500, 4762917, 4797019, 4822504, 5059882

11. HMR_4115, EC 3.5.1.3
   2-oxoglutaramate + H2O => AKG + H+ + NH3  (mitochondria)
   Genes: NIT2
   Evidence: PMID 3003502, 319948, 4436326, 5114531, 894284

12. HMR_3865, EC 2.6.1.1, 2.6.1.7
   3-sulfinoalanine + AKG + H+ => 3-sulfinylpyruvic acid + glutamate  (mitochondria)
   Genes: GOT2

13. HMR_6780, EC 2.6.1.5, 2.6.1.57, 2.6.1.1
   AKG + tyrosine => 4-hydroxyphenylpyruvate + glutamate  (mitochondria)
   Genes: GOT2 or TAT

14. HMR_3870, EC 1.8.1.7
   GSSG + H+ + NADPH => 2 GSH + NADP+  (mitochondria)
   Genes: GSR
   Evidence: PMID 10708558, 10781871, 1154381, 12821209, 237922, 3003504, 31912, 4380255, 6170346, 8981046, 9621574

15. HMR_3873, EC 6.3.4.16
   2 ATP + CO2 + H2O + NH3 => 2 ADP + carbamoyl-phosphate + 2 H+ + Pi  (mitochondria)
   Genes: CPS1
   Evidence: PMID 15897806, 175068, 2893372, 3886433, 4347313, 7248316

16. HMR_8654, EC 6.3.4.16
   2 ATP + HCO3- + NH3 => 2 ADP + carbamoyl-phosphate + H+ + Pi  (mitochondria)
   Genes: CPS1

17. HMR_3892, EC 3.5.1.2, 3.5.1.38
   glutamine + H2O => glutamate + H+ + NH3  (mitochondria)
   Genes: GLS
   Evidence: PMID 11015561, 11130979, 17267261, 6704422

18. HMR_4118, EC 1.8.1.7
   GSSG + H+ + NADPH => 2 GSH + NADP+  (cytosol)
   Genes: GSR
   Evidence: PMID 10708558, 10781871, 1154381, 12821209, 237922, 3003504, 31912, 4380255, 6170346, 8981046, 9621574

19. HMR_6972, EC 2.3.2.4
   5-oxoproline + GSH <=> gamma-glutamylglutathione  (cytosol)
   Genes: GGACT or GGCT
   Evidence: PMID 2570694, 6150932

20. HMR_6968, EC 2.3.1.1
   CoA + H+ + N-acetyl-L-asparagine <=> acetyl-CoA + asparagine  (mitochondria)
   Genes: NAGS
   Evidence: PMID 12594532, 12459178

21. HMR_8626
   acetyl-CoA + aspartate => CoA + H+ + N-acetyl-L-aspartate  (mitochondria)
   Genes: ASPNAT

22. HMR_3862, EC 3.4.19.5
   asparagine + H2O => aspartate + H+ + NH3  (mitochondria)
   Genes: ASRGL1 or ASPG

23. HMR_6969, EC 3.5.1.15
   H2O + N-acetyl-L-asparagine <=> acetate + asparagine  (cytosol)
   Genes: ACY3 or ENSPPYG00000007813
   Evidence: PMID 10837925, 8252036

24. HMR_4172, EC 3.5.1.1, 3.5.1.38
   asparagine + H2O => aspartate + H+ + NH3  (cytosol)
   Genes: ASRGL1 or ASPG
   Evidence: PMID 4311065, 4894450

25. HMR_3811, EC 6.3.4.5
   aspartate + ATP + citrulline => AMP + argininosuccinate + H+ + PPi  (cytosol)
   Genes: ASS1
   Evidence: PMID 12055339, 518841, 6194510, 650761, 652976, 7776957

26. HMR_3813, EC 4.3.2.1
   arginine + fumarate <=> argininosuccinate  (cytosol)
   Genes: CRCP or ASL
   Evidence: PMID 11092456, 12055339

27. HMR_3829, EC 2.6.1.1
   AKG + aspartate <=> glutamate + OAA  (cytosol)
   Genes: GOT1 or GOT1L1
   Evidence: PMID 3207426, 7499788, 7719646

28. HMR_3890, EC 6.3.1.2
   ATP + glutamate + NH3 => ADP + glutamine + Pi  (cytosol)
   Genes: GLUL or LGSN
   Evidence: PMID 11080211, 1356223, 14583610, 16213501, 7595668, 8838581, 9053810

29. HMR_9802, EC 3.5.1.2, 3.5.1.38
   glutamine + H2O => glutamate + H+ + NH3  (cytosol)
   Genes: GLS2
   Evidence: PMID 11015561, 11130979, 17267261, 6704422

30. HMR_3899, EC 2.6.1.2
   AKG + alanine <=> glutamate + pyruvate  (cytosol)
   Genes: ENSPPYG00000018982
   Evidence: PMID 15663181, 2088925, 454616

31. HMR_4690, EC 4.1.1.15
   glutamate + H+ => 4-aminobutyrate + CO2  (cytosol)
   Genes: GAD2 or ENSPPYG00000013367

32. HMR_6970, EC 2.6.1.2
   (S)-2-aminobutanoate + AKG <=> 2-oxobutyrate + glutamate  (cytosol)
   Genes: ENSPPYG00000018982
   Evidence: PMID 6820415

33. HMR_4196, EC 2.6.1.15, 2.6.1.63
   glutamine + pyruvate => 2-oxoglutaramate + alanine  (cytosol)
   Genes: LOC100452866
   Evidence: PMID 12850267, 1296212, 3003500, 4762917, 4797019, 4822504, 5059882

34. HMR_4114, EC 3.5.1.3
   2-oxoglutaramate + H2O => AKG + H+ + NH3  (cytosol)
   Genes: NIT2
   Evidence: PMID 3003502, 319948, 4436326, 5114531, 894284

35. HMR_7642
   D-alanine <=> alanine  (cytosol)
   Genes: PLPBP

36. HMR_3903, EC 6.3.5.4
   aspartate + ATP + glutamine + H2O => AMP + asparagine + glutamate + H+ + PPi  (cytosol)
   Genes: ASNS
   Evidence: PMID 4216348

37. HMR_3831, EC 4.3.1.1
   aspartate => fumarate + H+ + NH3  (cytosol)
   Genes: FH

38. HMR_6971, EC 2.3.2.4
   (S)-2-aminobutanoate + 5-oxoproline <=> gamma-L-glutamyl-L-alpha-aminobutyrate  (cytosol)
   Genes: GGACT or GGCT
   Evidence: PMID 2570694, 6150932

39. HMR_7641, EC 1.4.3.1
   D-aspartate + H2O + O2 => H+ + H2O2 + NH3 + OAA  (peroxisome)
   Genes: DDO

40. HMR_8628, EC 3.5.1.15
   H2O + N-acetyl-L-aspartate => acetate + aspartate  (cytosol)
   Genes: ACY3 or ENSPPYG00000007813